L-valine biosynthesis in Aaosphaeria arxii CBS 175.79

Class: Amino-acid biosynthesis. Proteins placed by automatic annotation (unreviewed entries).

Sub-pathway: L-valine from pyruvate
Step 1 of 4: acetolactate synthase (EC 2.2.1.6). Genes: BU24DRAFT_22298 (A0A6A5Y8A0)
  2 pyruvate + H(+) = (2S)-2-acetolactate + CO2 [RHEA:25249]
Step 2 of 4: ketol-acid reductoisomerase (NADP(+)) (EC 1.1.1.86); ketol-acid reductoisomerase [NAD(P)(+)] (EC 1.1.1.383). Genes: BU24DRAFT_361588 (A0A6A5Y626)
  (2R)-2,3-dihydroxy-3-methylbutanoate + NADP(+) = (2S)-2-acetolactate + NADPH + H(+) [RHEA:22068]
  (2R,3R)-2,3-dihydroxy-3-methylpentanoate + NADP(+) = (S)-2-ethyl-2-hydroxy-3-oxobutanoate + NADPH + H(+) [RHEA:13493]
Step 3 of 4: dihydroxy-acid dehydratase (EC 4.2.1.9). Genes: BU24DRAFT_407969 (A0A6A5XXH3)
  (2R)-2,3-dihydroxy-3-methylbutanoate = 3-methyl-2-oxobutanoate + H2O [RHEA:24809]
  (2R,3R)-2,3-dihydroxy-3-methylpentanoate = (S)-3-methyl-2-oxopentanoate + H2O [RHEA:27694]
Step 3 of 4: dihydroxy-acid dehydratase (EC 4.2.1.9). Genes: BU24DRAFT_402894 (A0A6A5X6U1)
  (2R,3R)-2,3-dihydroxy-3-methylpentanoate = (S)-3-methyl-2-oxopentanoate + H2O [RHEA:27694]
  (2R)-2,3-dihydroxy-3-methylbutanoate = 3-methyl-2-oxobutanoate + H2O [RHEA:24809]

Not placed at a step:
Other members. Genes: BU24DRAFT_424820 (A0A6A5XLH4)
